Transition from vegetative to reproductive shoot apical meristem

Organism: Picea abies
Source: Plant Reactome R-PAB-8934257; GO: inflorescence development (GO:0010229)

Inferred computationally, by protein orthology, from the curated rice pathway; names of forms and residue numbers follow that pathway's proteins.

Parent pathway: Inflorescence development

Steps (the source gives no order):

1. Expression of MADS14
Outputs: Homologues of MADS15
Compartment: nucleoplasm
Where:
  Homologues of MADS15 = any of MA_20467g0020, MA_6805g0010, MA_502016g0010, MA_629987g0010, MA_25342g0010, MA_10434339g0010, MA_4995528g0010, MA_758606g0010

2. Expression of MADS15
Outputs: Homologues of MADS15
Compartment: nucleoplasm
Positive regulators: FAC (Hd3a:14-3-3:FD1) | FAC (RFT1:14-3-3:FD1)
Where:
  FAC (Hd3a:14-3-3:FD1) = complex of 2 Ghost homologue of Phosphorylated FD1, Hd3a:14-3-3 tetramer
  Hd3a:14-3-3 tetramer = complex of 2 MA_400747g0010, 2 Homologues of GF14C
  Homologues of GF14C = any of MA_177763g0010, MA_14148g0010
  FAC (RFT1:14-3-3:FD1) = complex of Hd3a:14-3-3 tetramer, 2 Ghost homologue of Phosphorylated FD1 at S192

3. Translocation of Hd3a:14-3-3 tetramer
Hd3a:GF14C heterotetramer [cytosol] => Hd3a:14-3-3 tetramer [nucleoplasm]
Where:
  Hd3a:GF14C heterotetramer = complex of 2 Homologues of 14-3-3 (LOC_Os03g50290), 2 MA_400747g0010
  Homologues of 14-3-3 (LOC_Os03g50290) = any of MA_177763g0010, MA_14148g0010

4. Translocation of RFT1:14-3-3 tetramer
Hd3a:GF14C heterotetramer [cytosol] => Hd3a:14-3-3 tetramer [nucleoplasm]

Participating genes (11): MA_10434339g0010, MA_14148g0010, MA_177763g0010, MA_20467g0020, MA_25342g0010, MA_400747g0010, MA_4995528g0010, MA_502016g0010, MA_629987g0010, MA_6805g0010, MA_758606g0010